Menaquinone biosynthesis in Rhodobiaceae bacterium SMS8

Genome GCA_003330885.1 (Alphaproteobacteria); 3 of 12 orthologous groups present.

- MenH, 2-succinyl-6-hydroxy-2,4-cyclohexadiene-1-carboxylate synthase (COG0596; EC 4.2.99.20): RHODOSMS8_00207 (AWY99765.1, 293 aa), RHODOSMS8_00351 (AWY99906.1, 306 aa), RHODOSMS8_00375 (AWY99929.1, 274 aa), RHODOSMS8_00756 (AWZ00309.1, 316 aa), RHODOSMS8_00844 (AWZ00396.1, 356 aa), RHODOSMS8_01033 (AWZ00582.1, 296 aa), RHODOSMS8_01151 (AWZ00696.1, 299 aa), RHODOSMS8_01152 (AWZ00697.1, 333 aa), RHODOSMS8_01287 (AWZ00829.1, 287 aa), RHODOSMS8_01306 (AWZ00848.1, 283 aa), RHODOSMS8_01392 (AWZ00932.1, 293 aa), RHODOSMS8_01552 (AWZ01088.1, 268 aa), RHODOSMS8_01560 (AWZ01096.1, 249 aa), RHODOSMS8_01563 (AWZ01099.1, 250 aa), RHODOSMS8_01699 (AWZ01234.1, 323 aa), RHODOSMS8_01776 (AWZ01311.1, 324 aa), RHODOSMS8_01877 (AWZ01410.1, 329 aa), RHODOSMS8_01945 (AWZ01475.1, 320 aa), RHODOSMS8_01949 (AWZ01479.1, 277 aa), RHODOSMS8_01959 (AWZ01489.1, 233 aa), RHODOSMS8_02268 (AWZ01794.1, 332 aa), RHODOSMS8_02286 (AWZ01812.1, 334 aa), RHODOSMS8_02291 (AWZ01817.1, 339 aa), RHODOSMS8_02521 (AWZ02038.1, 288 aa), RHODOSMS8_02550 (AWZ02067.1, 395 aa), RHODOSMS8_02551 (AWZ02068.1, 399 aa), RHODOSMS8_02605 (AWZ02121.1, 298 aa), RHODOSMS8_02606 (AWZ02122.1, 305 aa), RHODOSMS8_02607 (AWZ02123.1, 302 aa), RHODOSMS8_02659 (AWZ02174.1, 294 aa), RHODOSMS8_02704 (AWZ02219.1, 347 aa), RHODOSMS8_02746 (AWZ02261.1, 263 aa), RHODOSMS8_02843 (AWZ02357.1, 330 aa), RHODOSMS8_02988 (AWZ02499.1, 355 aa), RHODOSMS8_03030 (AWZ02541.1, 244 aa), RHODOSMS8_03041 (AWZ02552.1, 299 aa), RHODOSMS8_03220 (AWZ02730.1, 245 aa), RHODOSMS8_03467 (AWZ02972.1, 313 aa), RHODOSMS8_03515 (AWZ03019.1, 256 aa), RHODOSMS8_03620 (AWZ03120.1, 507 aa), RHODOSMS8_03643 (AWZ03143.1, 297 aa), RHODOSMS8_03730 (AWZ03228.1, 308 aa), RHODOSMS8_03757 (AWZ03255.1, 298 aa), RHODOSMS8_03767 (AWZ03265.1, 328 aa)
  5-enolpyruvoyl-6-hydroxy-2-succinyl-cyclohex-3-ene-1-carboxylate = (1R,6R)-6-hydroxy-2-succinyl-cyclohexa-2,4-diene-1-carboxylate + pyruvate
- MenE/FadK, O-succinylbenzoic acid-CoA ligase (COG0318; EC 6.2.1.26): RHODOSMS8_00086 (AWY99644.1, 485 aa), RHODOSMS8_00088 (AWY99646.1, 528 aa), RHODOSMS8_00298 (AWY99855.1, 620 aa), RHODOSMS8_00360 (AWY99914.1, 546 aa), RHODOSMS8_00431 (AWY99984.1, 524 aa), RHODOSMS8_00808 (AWZ00361.1, 514 aa), RHODOSMS8_01026 (AWZ00575.1, 504 aa), RHODOSMS8_01060 (AWZ00609.1, 564 aa), RHODOSMS8_01862 (AWZ01396.1, 523 aa), RHODOSMS8_02089 (AWZ01619.1, 538 aa), RHODOSMS8_02249 (AWZ01775.1, 551 aa), RHODOSMS8_02469 (AWZ01993.1, 506 aa), RHODOSMS8_02625 (AWZ02141.1, 597 aa), RHODOSMS8_02727 (AWZ02242.1, 584 aa), RHODOSMS8_03468 (AWZ02973.1, 571 aa), RHODOSMS8_03706 (AWZ03204.1, 509 aa)
  2-succinylbenzoate + ATP + CoA = 2-succinylbenzoyl-CoA + AMP + diphosphate
- FadM, 1,4-dihydroxy-2-naphthoyl-CoA hydrolase (COG0824; EC 3.1.2.28): RHODOSMS8_01879 (AWZ01412.1, 167 aa), RHODOSMS8_02212 (AWZ01739.1, 155 aa), RHODOSMS8_03085 (AWZ02595.1, 160 aa), RHODOSMS8_03734 (AWZ03232.1, 305 aa), RHODOSMS8_03735 (AWZ03233.1, 295 aa), RHODOSMS8_03736 (AWZ03234.1, 283 aa)
  1,4-dihydroxy-2-naphthoyl-CoA + H2O = 1,4-dihydroxy-2-naphthoate + CoA + H(+)
Not found in this genome: MenF (COG1169), MenD (COG1165), MenC (COG1441), MenB (COG0447), MenA (COG1575), MqnA (COG1427), Add (COG1816), MtnN (COG0775), MqnD (COG2107)
